Pinene, camphor and geraniol degradation - Desulfomarina profundi
KEGG pathway dbk00907
Organism: Desulfomarina profundi (Prokaryotes > Bacteria > Thermodesulfobacteriota > Desulfomarina)
Derived from the reference map by orthology, which does not show that the pathway is active here.
Only part of this genome's gene assignments is listed here.
Class: Metabolism > Metabolism of terpenoids and polyketides

[Reactions]
- 7-Methyl-3-oxo-6-octenoyl-CoA => 5-Methylhex-4-enoyl-CoA. 7-Methyl-3-oxo-6-octenoyl-CoA + CoA <=> 5-Methylhex-4-enoyl-CoA + Acetyl-CoA (R08091, EC 2.3.1.16). Catalysed by acetyl-CoA acyltransferase: DGMP_37590.
- 5-Methyl-3-oxo-4-hexenoyl-CoA => 3-Methylcrotonyl-CoA. 5-Methyl-3-oxo-4-hexenoyl-CoA + CoA <=> 3-Methylcrotonyl-CoA + Acetyl-CoA (R08095, EC 2.3.1.16). Catalysed by acetyl-CoA acyltransferase: DGMP_37590.
